# Solute transport > carrier-mediated transport > APC superfamily > potassium cation transporter (HAK/KUP/KT)

Organism: Zostera marina
Source: MapMan bin assignment (PLAZA 5.0)

Genes assigned to this bin (12):
Zosma02g18650, Zosma02g21690, Zosma03g22640, Zosma03g26970, Zosma03g33980, Zosma05g19720, Zosma05g20110, Zosma05g29890, Zosma06g04450, Zosma06g16560, Zosma06g27210, Zosma14g00100

Identifier: 24.2.3.11
Parent bin: Solute transport > carrier-mediated transport > APC superfamily
